5-phospho-alpha-D-ribose 1-diphosphate biosynthesis in Knoellia remsis

Class: Metabolic intermediate biosynthesis. Proteins placed by automatic annotation (unreviewed entries).

Sub-pathway: 5-phospho-alpha-D-ribose 1-diphosphate from D-ribose 5-phosphate (route I)
Step 1 of 1: ribose-phosphate diphosphokinase (EC 2.7.6.1). Genes: prs (BCF74_11333, A0A2T0UJJ9)
  D-ribose 5-phosphate + ATP = 5-phospho-alpha-D-ribose 1-diphosphate + AMP + H(+) [RHEA:15609]
